A KEGG organism pathway
Organism: Methanothrix soehngenii (Prokaryotes > Archaea > Methanobacteriota > Methanothrix)
Genes are placed on KEGG's reference pathway by orthology. The organism may not use every step.

Reactions:
beta-Alanine => D-4'-Phosphopantothenate. ATP + (R)-4-Phosphopantoate + beta-Alanine <=> AMP + Diphosphate + D-4'-Phosphopantothenate (R09379, EC 6.3.2.36). Catalysed by 4-phosphopantoate---beta-alanine ligase: MCON_3477.
L-Aspartate => beta-Alanine. L-Aspartate <=> beta-Alanine + CO2 (R00489, EC 4.1.1.11). Catalysed by tyrosine decarboxylase / aspartate 1-decarboxylase: MCON_2882.

This pathway is beta-Alanine metabolism - Methanothrix soehngenii.
KEGG pathway mcj00410
Class: Metabolism > Metabolism of other amino acids
